MapMan bin: Chromatin organisation > nucleosome remodeling > INO80 chromatin remodeling complex > component ARP5
Species: Carpinus fangiana
Database: MapMan bin assignment (PLAZA 5.0)
Identifier: 12.4.3.2
Parent bin: Chromatin organisation > nucleosome remodeling > INO80 chromatin remodeling complex

Genes assigned to this bin (1):
- Cfa001454
